Target: MAP3K5
Organism: Homo sapiens
Evidence: text mining, prediction, high-throughput screens or automatic expansion of pathway diagrams; not curated as such by hand
Identifier: Q99683
Protein name: Mitogen-activated protein kinase kinase kinase 5

Text-mined or predicted regulation:
1. CCN4 (CCN family member 4) acts on MAP3K5 [REACH; PMID 24205072]
2. MAU2 (MAU2 chromatid cohesion factor homolog) acts on MAP3K5 [REACH; PMID 24205072]
3. MPZ (Myelin protein P0) acts on MAP3K5 [REACH, Sparser; PMID 28939911]
4. PRMT1 (Protein arginine N-methyltransferase 1) acts on MAP3K5 [REACH; PMID 26912789]
5. PRMT5 (Protein arginine N-methyltransferase 5) acts on MAP3K5 [REACH; PMID 26912789]
6. PTEN (Phosphatidylinositol 3,4,5-trisphosphate 3-phosphatase and dual-specificity protein phosphatase PTEN) acts on MAP3K5 [Sparser; PMID 21809331]
7. SGK1 (Serine/threonine-protein kinase Sgk1) acts on MAP3K5 [NetworKIN; PMID 17570479]
8. NKX3-1 (Homeobox protein Nkx-3.1) induces transcription of MAP3K5 [ExTRI; PMID 21594902]
9. SP1 (Transcription factor Sp1) induces transcription of MAP3K5 [ExTRI; PMID 12420215]
10. TP53 (Cellular tumor antigen p53) induces transcription of MAP3K5 [ExTRI; PMID 21594902]
11. Transcription factors without a cited paper, each regulates transcription of MAP3K5: ATF2, BCL11A, BHLHE22, CEBPG, CREM, ETV6, FLI1, GTF2B, HOXA9, JUNB, LYL1, MAFG, MEIS1, PAX5, PBX3, POU2F2, RBPJ, RELA, RUNX3, SOX6, SPIB, STAT5A, TBX21, TCF7, TERF1, ZEB2, ZNF589 [ReMap, DoRothEA confidence D]; BATF [ENCODE-distal, HOCOMOCO, ReMap, DoRothEA confidence C]; CEBPA, RUNX1, STAT1, TAL1 [PAZAR, ReMap, DoRothEA confidence B]; CTCF [ENCODE-proximal, PAZAR, DoRothEA confidence D]; CTCFL, RAD21, ZEB1 [ENCODE-proximal]; E2F6, MEF2C, NFKB1, SMC3, SRF [ENCODE-distal]; EBF1, IRF4, MEF2A [ENCODE-distal, ReMap, DoRothEA confidence D]; ESR1, FOS, FOXA1, FOXP1, GATA2, GATA3, TFAP2C [PAZAR, DoRothEA confidence D]; FOXO1, IRF9 [HOCOMOCO, ReMap, DoRothEA confidence C]; MYC [RegNetwork, TRED, DoRothEA confidence D]; SPI1 [ENCODE-distal, PAZAR, ReMap, DoRothEA confidence B]; STAT3 [ARACNe-GTEx, ReMap, DoRothEA confidence C]
12. Phosphorylation at Ser83 by MAP3K5 [REACH; PMID 30677014]; PRMT5 [REACH; PMID 26912789]; PRMT1 [REACH; PMID 26912789]; PTEN [Sparser; PMID 21809331]; SGK1 [KEA; PMID 17570479]
13. Phosphorylation at Tyr718 by IFNG [Sparser; PMID 19287004]
14. Phosphorylation at Thr838 by TNF [REACH; PMID 26134265]; MPZ [REACH, Sparser; PMID 28939911]; MAU2 [REACH; PMID 24205072]; CCN4 [REACH; PMID 24205072]; ERN1 [REACH; PMID 27009865]